Organism: Triticum dicoccoides

Inferred computationally, by protein orthology, from the curated rice pathway; names of forms and residue numbers follow that pathway's proteins.

Steps in order:

(1) Glucosamine--fructose-6-phosphate aminotransferase (isomerizing)
Reaction: Fru(6)P + L-Gln -> L-Glu + GlcN6P
Location: cytosol
Catalysed by: Homologues of glucosamine--fructose-6-phosphate aminotransferase 1 (LOC_OS12G03720.1), L-glutamine:D-fructose-6-phosphate transaminase (isomerizing) activity (EC 2.6.1.16)
Where:
  Fru(6)P = beta-D-fructofuranose 6-phosphate(2-)
  L-Gln = L-glutamine zwitterion
  L-Glu = L-glutamate(1-)
  GlcN6P = alpha-D-glucosamine 6-phosphate(1-)
  Homologues of glucosamine--fructose-6-phosphate aminotransferase 1 (LOC_OS12G03720.1) = any of LOC119300878, LOC119308368, LOC119295608, LOC119286201
Leads to: step 2

(2) Glucosamine-phosphate N-acetyltransferase
Reaction: Ac-CoA + GlcN6P -> CoA-SH + AcGlcN6P
Location: cytosol
Catalysed by: glucosamine 6-phosphate N-acetyltransferase, glucosamine 6-phosphate N-acetyltransferase activity (EC 2.3.1.4)
Where:
  Ac-CoA = acetyl-CoA(4-)
  CoA-SH = coenzyme A(4-)
  AcGlcN6P = N-acetyl-D-glucosamine 6-phosphate(2-)
  glucosamine 6-phosphate N-acetyltransferase = any of Homologues of glucosamine 6-phosphate N-acetyltransferase (LOC_Os09g31310.1), Homologues of glucosamine 6-phosphate N-acetyltransferase (LOC_Os02g48650.1)
  Homologues of glucosamine 6-phosphate N-acetyltransferase (LOC_Os09g31310.1) = any of LOC119310825, LOC119302032
  Homologues of glucosamine 6-phosphate N-acetyltransferase (LOC_Os02g48650.1) = any of TRIDC6BG050400, TRIDC6AG042980
Leads to: step 3

(3) Phosphoacetylglucosamine mutase
Reaction: AcGlcN6P -> AcGlcN1P
Location: cytosol
Catalysed by: Homologues of phosphoacetylglucosamine mutase (LOC_OS07G09720.1), phosphoacetylglucosamine mutase activity (EC 5.4.2.3)
Where:
  AcGlcN1P = N-acetyl-alpha-D-glucosamine 1-phosphate(2-)
  Homologues of phosphoacetylglucosamine mutase (LOC_OS07G09720.1) = any of TRIDC7AG024490, TRIDC7BG015020

Members (10): LOC119286201, LOC119295608, LOC119300878, LOC119302032, LOC119308368, LOC119310825, TRIDC6AG042980, TRIDC6BG050400, TRIDC7AG024490, TRIDC7BG015020

These steps make up the pathway: UDP-N-acetylgalactosamine biosynthesis
Plant Reactome R-TDI-1119386; GO: UDP-N-acetylgalactosamine biosynthetic process (GO:0019277)

Parent pathway: Secondary metabolism